Pathway: Glycolysis / Gluconeogenesis - Chondrinema litorale
KEGG pathway clit00010
Organism: Chondrinema litorale (Prokaryotes > Bacteria > Bacteroidota > Chondrinema)
The steps and any description are KEGG's general ones. This genome's genes are matched to them by orthology.
Class: Metabolism > Carbohydrate metabolism

Glycolysis is the process of converting glucose into pyruvate and generating small amounts of ATP (energy) and NADH (reducing power). It is a central pathway that produces important precursor metabolites: six-carbon compounds of glucose-6P and fructose-6P and three-carbon compounds of glycerone-P, glyceraldehyde-3P, glycerate-3P, phosphoenolpyruvate, and pyruvate. Acetyl-CoA, another important precursor metabolite, is produced by oxidative decarboxylation of pyruvate. When the enzyme genes of this pathway are examined in completely sequenced genomes, the reaction steps of three-carbon compounds from glycerone-P to pyruvate form a conserved core module, which is found in almost all organisms and which sometimes contains operon structures in bacterial genomes. Gluconeogenesis is a synthesis pathway of glucose from noncarbohydrate precursors. It is essentially a reversal of glycolysis with minor variations of alternative paths.

Glycolysis (Embden-Meyerhof pathway), glucose => pyruvate (module M00001, complete in this genome)
(1) alpha-D-Glucose => alpha-D-Glucose 6-phosphate. ATP + alpha-D-Glucose <=> ADP + alpha-D-Glucose 6-phosphate (R01786, EC 2.7.1.2). Catalysed by glucokinase: OQ292_06755, OQ292_07875, OQ292_35080.
(2) alpha-D-Glucose 6-phosphate <=> D-Fructose 6-phosphate (R13199, EC 5.3.1.9). Catalysed by glucose-6-phosphate isomerase: pgi (OQ292_18125).
(3) D-Fructose 6-phosphate => D-Fructose 1,6-bisphosphate. ATP + D-Fructose 6-phosphate <=> ADP + D-Fructose 1,6-bisphosphate (R00756, EC 2.7.1.11). Catalysed by 6-phosphofructokinase 1: pfkA (OQ292_07775); ATP-dependent phosphofructokinase / diphosphate-dependent phosphofructokinase: OQ292_32925, OQ292_34400.
(4) D-Fructose 1,6-bisphosphate <=> Glycerone phosphate + D-Glyceraldehyde 3-phosphate (R01068, EC 4.1.2.13). Catalysed by fructose-bisphosphate aldolase, class II: fbaA (OQ292_19200).
(5) Glycerone phosphate <=> D-Glyceraldehyde 3-phosphate. D-Glyceraldehyde 3-phosphate <=> Glycerone phosphate (R01015, EC 5.3.1.1). Catalysed by triosephosphate isomerase (TIM): tpiA (OQ292_08805).
(6) D-Glyceraldehyde 3-phosphate <=> 3-Phospho-D-glyceroyl phosphate. D-Glyceraldehyde 3-phosphate + Orthophosphate + NAD+ <=> 3-Phospho-D-glyceroyl phosphate + NADH + H+ (R01061, EC 1.2.1.12). Catalysed by glyceraldehyde 3-phosphate dehydrogenase (phosphorylating): gap (OQ292_16355), OQ292_36095.
(7) 3-Phospho-D-glyceroyl phosphate <=> 3-Phospho-D-glycerate. ATP + 3-Phospho-D-glycerate <=> ADP + 3-Phospho-D-glyceroyl phosphate (R01512, EC 2.7.2.3). Catalysed by phosphoglycerate kinase: OQ292_19250.
(8) 3-Phospho-D-glycerate <=> 2-Phospho-D-glycerate. 2-Phospho-D-glycerate <=> 3-Phospho-D-glycerate (R01518, EC 5.4.2.12). Catalysed by 2,3-bisphosphoglycerate-independent phosphoglycerate mutase: gpmI (OQ292_12470).
(9) 2-Phospho-D-glycerate <=> Phosphoenolpyruvate. 2-Phospho-D-glycerate <=> Phosphoenolpyruvate + H2O (R00658, EC 4.2.1.11). Catalysed by enolase 1/2/3: eno (OQ292_17500).
(10) Phosphoenolpyruvate => Pyruvate. ATP + Pyruvate <=> ADP + Phosphoenolpyruvate (R00200, EC 2.7.1.40). Catalysed by pyruvate kinase: OQ292_16895, pyk (OQ292_19790).

Gluconeogenesis, oxaloacetate => fructose-6P (module M00003, complete in this genome)
(1) Oxaloacetate => Phosphoenolpyruvate. ATP + Oxaloacetate <=> ADP + Phosphoenolpyruvate + CO2 (R00341, EC 4.1.1.49). Catalysed by phosphoenolpyruvate carboxykinase (ATP): pckA (OQ292_07930), pckA (OQ292_19265).
(2) Phosphoenolpyruvate <=> 2-Phospho-D-glycerate. Reaction R00658 (eno), as in step 9 of module M00001.
(3) 2-Phospho-D-glycerate <=> 3-Phospho-D-glycerate. Reaction R01518 (gpmI), as in step 8 of module M00001.
(4) 3-Phospho-D-glycerate <=> 3-Phospho-D-glyceroyl phosphate. Reaction R01512 (OQ292_19250), as in step 7 of module M00001.
(5) 3-Phospho-D-glyceroyl phosphate <=> D-Glyceraldehyde 3-phosphate. Reaction R01061 (gap, OQ292_36095), as in step 6 of module M00001.
(6) D-Glyceraldehyde 3-phosphate <=> Glycerone phosphate. Reaction R01015 (tpiA), as in step 5 of module M00001.
(7) Glycerone phosphate + D-Glyceraldehyde 3-phosphate <=> D-Fructose 1,6-bisphosphate. Reaction R01068 (fbaA), as in step 4 of module M00001.
(8) D-Fructose 1,6-bisphosphate => D-Fructose 6-phosphate. D-Fructose 1,6-bisphosphate + H2O <=> D-Fructose 6-phosphate + Orthophosphate (R00762, EC 3.1.3.11). Catalysed by fructose-1,6-bisphosphatase I: fbp (OQ292_04620).

Pyruvate oxidation, pyruvate => acetyl-CoA (module M00307, complete in this genome)
(1) Pyruvate + Thiamin diphosphate => 2-(alpha-Hydroxyethyl)thiamine diphosphate. Pyruvate + Thiamin diphosphate <=> 2-(alpha-Hydroxyethyl)thiamine diphosphate + CO2 (R00014, EC 1.2.4.1). Catalysed by pyruvate dehydrogenase E1 component subunit alpha: pdhA (OQ292_16480); pyruvate dehydrogenase E1 component subunit beta: OQ292_14635.
(2) 2-(alpha-Hydroxyethyl)thiamine diphosphate + Enzyme N6-(lipoyl)lysine <=> [Dihydrolipoyllysine-residue acetyltransferase] S-acetyldihydrolipoyllysine + Thiamin diphosphate (R03270, EC 1.2.4.1). Catalysed by pyruvate dehydrogenase E1 component subunit alpha: pdhA; pyruvate dehydrogenase E1 component subunit beta: OQ292_14635.
(3) [Dihydrolipoyllysine-residue acetyltransferase] S-acetyldihydrolipoyllysine <=> Acetyl-CoA + Enzyme N6-(dihydrolipoyl)lysine. Acetyl-CoA + Enzyme N6-(dihydrolipoyl)lysine <=> CoA + [Dihydrolipoyllysine-residue acetyltransferase] S-acetyldihydrolipoyllysine (R02569, EC 2.3.1.12). Catalysed by pyruvate dehydrogenase E2 component (dihydrolipoyllysine-residue acetyltransferase): OQ292_11175.
Alternative to steps 1-3: Pyruvate => Acetyl-CoA. Pyruvate + CoA + NAD+ <=> Acetyl-CoA + CO2 + NADH + H+ (R00209, EC 1.2.1.104). Catalysed by pyruvate dehydrogenase E1 component subunit alpha: pdhA; pyruvate dehydrogenase E1 component subunit beta: OQ292_14635; dihydrolipoyl dehydrogenase: lpdA (OQ292_03050), lpdA (OQ292_16805); pyruvate dehydrogenase E2 component (dihydrolipoyllysine-residue acetyltransferase): OQ292_11175. Alternatively: 2 Reduced ferredoxin + Acetyl-CoA + CO2 + 2 H+ <=> 2 Oxidized ferredoxin + Pyruvate + CoA (R01196, EC 1.2.7.1). Catalysed by pyruvate-ferredoxin/flavodoxin oxidoreductase: nifJ (OQ292_19895). Alternatively: Pyruvate + CoA + Oxidized flavodoxin <=> Acetyl-CoA + CO2 + Reduced flavodoxin (R10866, EC 1.2.8.1). Catalysed by pyruvate-ferredoxin/flavodoxin oxidoreductase: nifJ.
(4) Enzyme N6-(dihydrolipoyl)lysine <=> Enzyme N6-(lipoyl)lysine. Enzyme N6-(dihydrolipoyl)lysine + NAD+ <=> Enzyme N6-(lipoyl)lysine + NADH + H+ (R07618, EC 1.8.1.4). Catalysed by dihydrolipoyl dehydrogenase: lpdA.

Further reactions
alpha-D-Glucose <=> beta-D-Glucose (R01602, EC 5.1.3.3). Catalysed by aldose 1-epimerase: OQ292_01495, OQ292_23100.
beta-D-Glucose => beta-D-Glucose 6-phosphate. ATP + beta-D-Glucose <=> ADP + beta-D-Glucose 6-phosphate (R01600, EC 2.7.1.2). Catalysed by glucokinase: OQ292_06755, OQ292_07875, OQ292_35080.
alpha-D-Glucose 6-phosphate <=> beta-D-Glucose 6-phosphate (R02739, EC 5.3.1.9). Catalysed by glucose-6-phosphate isomerase: pgi.
alpha-D-Glucose 6-phosphate <=> beta-D-Fructose 6-phosphate (R02740, EC 5.3.1.9). Catalysed by glucose-6-phosphate isomerase: pgi.
D-Fructose 6-phosphate <=> D-Fructose 1,6-bisphosphate. Diphosphate + D-Fructose 6-phosphate <=> Orthophosphate + D-Fructose 1,6-bisphosphate (R00764, EC 2.7.1.90). Catalysed by ATP-dependent phosphofructokinase / diphosphate-dependent phosphofructokinase: OQ292_32925, OQ292_34400.
Acetate => Acetyl-CoA. ATP + Acetate + CoA <=> AMP + Diphosphate + Acetyl-CoA (R00235, EC 6.2.1.1). Catalysed by acetyl-CoA synthetase: acs (OQ292_01305).
Acetaldehyde <=> Acetate. Acetaldehyde + NAD+ + H2O <=> Acetate + NADH + H+ (R00710, EC 1.2.1.3). Catalysed by aldehyde dehydrogenase (NAD+): OQ292_06995.
Acetaldehyde <=> Acetate. Acetaldehyde + NADP+ + H2O <=> Acetate + NADPH + H+ (R00711, EC 1.2.1.-). Catalysed by aldehyde dehydrogenase: OQ292_27675.
Ethanol <=> Acetaldehyde. Ethanol + NADP+ <=> Acetaldehyde + NADPH + H+ (R00746, EC 1.1.1.2). Catalysed by alcohol dehydrogenase (NADP+): OQ292_22615, OQ292_24310.
D-Glucose 1-phosphate => alpha-D-Glucose. D-Glucose 1-phosphate + H2O <=> alpha-D-Glucose + Orthophosphate (R00947, EC 3.1.3.10). Catalysed by glucose-1-phosphatase: OQ292_04985.

Compounds on the reference map, across all species
Pyruvate; Acetyl-CoA; D-Glucose; Acetate; Oxaloacetate; Thiamin diphosphate; Phosphoenolpyruvate; Acetaldehyde; D-Fructose 6-phosphate; D-Glucose 1-phosphate; Glycerone phosphate; D-Glyceraldehyde 3-phosphate; (S)-Lactate; 3-Phospho-D-glycerate; beta-D-Glucose; 3-Phospho-D-glyceroyl phosphate; alpha-D-Glucose; D-Fructose 1,6-bisphosphate; Ethanol; 2-Phospho-D-glycerate; alpha-D-Glucose 6-phosphate; 2,3-Bisphospho-D-glycerate; beta-D-Glucose 6-phosphate; Salicin; 2-(alpha-Hydroxyethyl)thiamine diphosphate; Arbutin; Arbutin 6-phosphate; Salicin 6-phosphate; Enzyme N6-(lipoyl)lysine; Enzyme N6-(dihydrolipoyl)lysine; [Dihydrolipoyllysine-residue acetyltransferase] S-acetyldihydrolipoyllysine

Modules complete in this genome
Glycolysis, core module involving three-carbon compounds (M00002)
Gluconeogenesis, oxaloacetate => fructose-6P (M00003)
Glycolysis (Embden-Meyerhof pathway), glucose => pyruvate (M00001)
Pyruvate oxidation, pyruvate => acetyl-CoA (M00307)

Related pathways
Citrate cycle (TCA cycle); Pentose phosphate pathway; Starch and sucrose metabolism; Pyruvate metabolism; Propanoate metabolism; Carbon fixation by Calvin cycle
